A KEGG organism pathway
Organism: Streptomyces lividans (Prokaryotes > Bacteria > Actinomycetota > Streptomyces)
The steps and any description are KEGG's general ones. This genome's genes are matched to them by orthology.

Reactions
* UDP-glucose => UDP-glucuronate. UDP-glucose + H2O + 2 NAD+ <=> UDP-glucuronate + 2 NADH + 2 H+ (R00286, EC 1.1.1.22). Catalysed by UDPglucose 6-dehydrogenase: rkpK (SLIV_22435).
* L-Gulonate <=> L-Gulono-1,4-lactone. L-Gulono-1,4-lactone + H2O <=> L-Gulonate (R02933, EC 3.1.1.17). Catalysed by gluconolactonase: SLIV_35325.
* Ascorbate => L-Ascorbate 6-phosphate. Protein N(pi)-phospho-L-histidine + Ascorbate <=> Protein histidine + L-Ascorbate 6-phosphate (R07671, EC 2.7.1.194). Catalysed by ascorbate PTS system EIIA or EIIAB component: SLIV_37240; ascorbate PTS system EIIC component: SLIV_37245.
* L-Galactose => L-Galactono-1,4-lactone. L-Galactose + NAD+ <=> L-Galactono-1,4-lactone + NADH + H+ (R07675, EC 1.1.1.122). Catalysed by D-threo-aldose 1-dehydrogenase: SLIV_03465, SLIV_36190.
* D-Glucuronolactone <=> D-Glucarate. D-Glucuronolactone + NAD+ + 2 H2O <=> D-Glucarate + NADH + H+ (R02957, EC 1.2.1.3). Catalysed by aldehyde dehydrogenase (NAD+): SLIV_03580, SLIV_13810, SLIV_20670, SLIV_29210.
* D-Glucarate <=> 5-Dehydro-4-deoxy-D-glucarate. D-Glucarate <=> 5-Dehydro-4-deoxy-D-glucarate + H2O (R02752, EC 4.2.1.40). Catalysed by glucarate dehydratase: SLIV_01460, gudD (SLIV_24975).
* 5-Dehydro-4-deoxy-D-glucarate <=> 2,5-Dioxopentanoate. 5-Dehydro-4-deoxy-D-glucarate <=> 2,5-Dioxopentanoate + H2O + CO2 (R02279, EC 4.2.1.41). Catalysed by 5-dehydro-4-deoxyglucarate dehydratase: SLIV_24970, SLIV_28240.
* 2,5-Dioxopentanoate <=> 2-Oxoglutarate. 2,5-Dioxopentanoate + NADP+ + H2O <=> 2-Oxoglutarate + NADPH + H+ (R00264, EC 1.2.1.3). Catalysed by aldehyde dehydrogenase (NAD+): SLIV_03580, SLIV_13810, SLIV_20670, SLIV_29210.
* D-Glucarate <=> 2-Dehydro-3-deoxy-D-glucarate. D-Glucarate <=> 2-Dehydro-3-deoxy-D-glucarate + H2O (R08056, EC 4.2.1.40). Catalysed by glucarate dehydratase: SLIV_01460, gudD.
* D-Galacturonate => D-Galactaro-1,5-lactone. D-Galacturonate + NAD+ <=> D-Galactaro-1,5-lactone + NADH + H+ (R10841, EC 1.1.1.203). Catalysed by uronate dehydrogenase: SLIV_28235.

Compounds on the reference map, across all species
Pyruvate; 2-Oxoglutarate; UDP-glucose; Ascorbate; GDP-mannose; myo-Inositol; UDP-glucuronate; D-Glucuronate; D-Arabinose; D-Xylulose 5-phosphate; L-Arabinose; D-Galacturonate; 2,5-Dioxopentanoate; L-Arabinonate; D-Tagaturonate; UDP-D-galacturonate; 3-Dehydro-L-gulonate; D-Arabinono-1,4-lactone; 5-Dehydro-4-deoxy-D-glucarate; 2-Dehydro-3-deoxy-L-arabinonate; L-Gulonate; D-Glucarate; D-Arabinonate; D-Galactarate; L-Gulono-1,4-lactone; Monodehydroascorbate; L-Ribulose 5-phosphate; L-Arabinono-1,4-lactone; L-Galactono-1,4-lactone; 2-Hydroxy-3-oxopropanoate; Threonate; L-Galactose; GDP-L-galactose; D-Glucuronolactone; beta-D-Glucuronoside; 3-Dehydro-L-threonate; L-xylo-Hexulonolactone; L-Xylulose 5-phosphate; 2-Dehydro-3-deoxy-D-xylonate; 2-Dehydro-3-deoxy-D-glucarate; 1-Phospho-alpha-D-galacturonate; (4R,5S)-4,5,6-Trihydroxy-2,3-dioxohexanoate; D-Glucuronate 1-phosphate; L-Xylonate; L-Lyxonate; Dehydroascorbate; Dehydro-D-arabinono-1,4-lactone; 3-Dehydro-L-gulonate 6-phosphate; L-Gulose; L-Gulose 1-phosphate; GDP-L-gulose; beta-L-Galactose 1-phosphate; L-Galactonate; L-Ascorbate 6-phosphate; D-Galactaro-1,5-lactone; D-Galactaro-1,4-lactone; L-Galactono-1,5-lactone

The pathway described above: Ascorbate and aldarate metabolism - Streptomyces lividans
KEGG pathway slv00053
Class: Metabolism > Carbohydrate metabolism

Related pathways
* Citrate cycle (TCA cycle); Pentose and glucuronate interconversions; Fructose and mannose metabolism; Amino sugar and nucleotide sugar metabolism; Glyoxylate and dicarboxylate metabolism
